Fatty acid oxidation in Lelliottia amnigena
Subsystem of Lelliottia_amnigena_S18_bc18_testmultiplegenomes (TheMEMOLab/SalmonMicrobialGenomeAtlas_SMGA), a genome-scale metabolic model of Lelliottia amnigena. It holds 22 reactions and 11 genes.

1. 2-acyl-glycerophospho-ethanolamine acyltransferase (n-C18:1) (2AGPEAT181)
   2-Acyl-sn-glycero-3-phosphoethanolamine (n-C18:1) + ATP + octadecenoate (n-C18:1) => AMP + phosphatidylethanolamine (dioctadec-11-enoyl, n-C18:1) + Diphosphate  (cytosol)
   Genes: Lelliottia_amnigena_S18_bc18__testmultiplegenomes.RAST.CDS.1830 or Lelliottia_amnigena_S18_bc18__testmultiplegenomes.RAST.CDS.1830

2. 2-acyl-glycerophospho-glycerol acyltransferase (n-C16:1) (2AGPGAT161)
   2-Acyl-sn-glycero-3-phosphoglycerol (n-C16:1) + ATP + Hexadecenoate (n-C16:1) => AMP + Phosphatidylglycerol (dihexadec-9-enoyl, n-C16:1) + Diphosphate  (cytosol)
   Genes: Lelliottia_amnigena_S18_bc18__testmultiplegenomes.RAST.CDS.1830 or Lelliottia_amnigena_S18_bc18__testmultiplegenomes.RAST.CDS.1830

3. 2-acyl-glycerophospho-glycerol acyltransferase (n-C18:1) (2AGPGAT181)
   2-Acyl-sn-glycero-3-phosphoglycerol (n-C18:1) + ATP + octadecenoate (n-C18:1) => AMP + Phosphatidylglycerol (dioctadec-11-enoyl, n-C18:1) + Diphosphate  (cytosol)
   Genes: Lelliottia_amnigena_S18_bc18__testmultiplegenomes.RAST.CDS.1830 or Lelliottia_amnigena_S18_bc18__testmultiplegenomes.RAST.CDS.1830

4. acetyl-CoA C-acyltransferase (butanoyl-CoA) (r) (ACACT2r), EC 2.3.1.16, 2.3.1.9
   Acetyl-CoA + Butanoyl-CoA <=> 3-Oxohexanoyl-CoA + CoA  (cytosol)
   Genes: (Lelliottia_amnigena_S18_bc18__testmultiplegenomes.RAST.CDS.2602 or Lelliottia_amnigena_S18_bc18__testmultiplegenomes.RAST.CDS.1345) or Lelliottia_amnigena_S18_bc18__testmultiplegenomes.RAST.CDS.1855

5. acetyl-CoA C-acyltransferase (hexanoyl-CoA) (r) (ACACT3r), EC 2.3.1.9
   Acetyl-CoA + Hexanoyl-CoA (n-C6:0CoA) <=> 3-Oxooctanoyl-CoA + CoA  (cytosol)
   Genes: Lelliottia_amnigena_S18_bc18__testmultiplegenomes.RAST.CDS.1345 or Lelliottia_amnigena_S18_bc18__testmultiplegenomes.RAST.CDS.2602

6. acetyl-CoA C-acyltransferase (octanoyl-CoA) (r) (ACACT4r), EC 2.3.1.16, 2.3.1.9
   Acetyl-CoA + Octanoyl-CoA (n-C8:0CoA) <=> 3-Oxodecanoyl-CoA + CoA  (cytosol)
   Genes: (Lelliottia_amnigena_S18_bc18__testmultiplegenomes.RAST.CDS.2602 or Lelliottia_amnigena_S18_bc18__testmultiplegenomes.RAST.CDS.1345) or (Lelliottia_amnigena_S18_bc18__testmultiplegenomes.RAST.CDS.1345 or Lelliottia_amnigena_S18_bc18__testmultiplegenomes.RAST.CDS.2602)

7. acetyl-CoA C-acyltransferase (decanoyl-CoA) (r) (ACACT5r), EC 2.3.1.9
   Acetyl-CoA + Decanoyl-CoA (n-C10:0CoA) <=> 3-Oxododecanoyl-CoA + CoA  (cytosol)
   Genes: (Lelliottia_amnigena_S18_bc18__testmultiplegenomes.RAST.CDS.2602 or Lelliottia_amnigena_S18_bc18__testmultiplegenomes.RAST.CDS.1345) or (Lelliottia_amnigena_S18_bc18__testmultiplegenomes.RAST.CDS.2602 or Lelliottia_amnigena_S18_bc18__testmultiplegenomes.RAST.CDS.1345)

8. acetyl-CoA C-acyltransferase (dodecanoyl-CoA) (r) (ACACT6r), EC 2.3.1.16, 2.3.1.9
   Acetyl-CoA + Dodecanoyl-CoA (n-C12:0CoA) <=> 3-Oxotetradecanoyl-CoA + CoA  (cytosol)
   Genes: (Lelliottia_amnigena_S18_bc18__testmultiplegenomes.RAST.CDS.1345 or Lelliottia_amnigena_S18_bc18__testmultiplegenomes.RAST.CDS.2602) or (Lelliottia_amnigena_S18_bc18__testmultiplegenomes.RAST.CDS.1345 or Lelliottia_amnigena_S18_bc18__testmultiplegenomes.RAST.CDS.2602)

9. acetyl-CoA C-acyltransferase (tetradecanoyl-CoA) (r) (ACACT7r), EC 2.3.1.155, 2.3.1.16, 2.3.1.9
   Acetyl-CoA + Tetradecanoyl-CoA (n-C14:0CoA) <=> 3-oxopalmitoyl-CoA(4-) + CoA  (cytosol)
   Genes: Lelliottia_amnigena_S18_bc18__testmultiplegenomes.RAST.CDS.1345 or Lelliottia_amnigena_S18_bc18__testmultiplegenomes.RAST.CDS.2602

10. Acetyl Coenzyme A Carboxylase (ACCOAC), EC 6.4.1.2
   Acetyl-CoA + ATP + Bicarbonate => ADP + H+ + Malonyl-CoA + phosphate  (cytosol)
   Genes: Lelliottia_amnigena_S18_bc18__testmultiplegenomes.RAST.CDS.3707 or Lelliottia_amnigena_S18_bc18__testmultiplegenomes.RAST.CDS.1326

11. Malonyl Coenzyme A-Acp Transacylase (MCOATA), EC 2.3.1.-, 2.3.1.0, 2.3.1.39
   acyl carrier protein + Malonyl-CoA <=> CoA + Malonyl-[acyl-carrier protein]  (cytosol)
   Genes: Lelliottia_amnigena_S18_bc18__testmultiplegenomes.RAST.CDS.4624 or (Lelliottia_amnigena_S18_bc18__testmultiplegenomes.RAST.CDS.2381 or Lelliottia_amnigena_S18_bc18__testmultiplegenomes.RAST.CDS.4621 or Lelliottia_amnigena_S18_bc18__testmultiplegenomes.RAST.CDS.4622)

12. Acetyl Coenzyme A Acp Transacylase (ACOATA), EC 2.3.1.-, 2.3.1.179, 2.3.1.180
   acyl carrier protein + Acetyl-CoA <=> Acetyl-ACP + CoA  (cytosol)
   Genes: Lelliottia_amnigena_S18_bc18__testmultiplegenomes.RAST.CDS.4624

13. fatty-acid-CoA thioesterase (dodecanoate) (FACOAE120), EC 3.1.2.2
   Dodecanoyl-CoA (n-C12:0CoA) + H2O => CoA + laurate + H+  (cytosol)
   Genes: Lelliottia_amnigena_S18_bc18__testmultiplegenomes.RAST.CDS.3873

14. fatty-acid-CoA thioesterase (tetradecenoate) (FACOAE141)
   H2O + Tetradecenoyl-CoA (n-C14:1CoA) => CoA + H+ + tetradecenoate (n-C14:1)  (cytosol)
   Genes: Lelliottia_amnigena_S18_bc18__testmultiplegenomes.RAST.CDS.3873

15. 2-acyl-glycerophospho-ethanolamine acyltransferase (n-C14:1) (2AGPEAT141)
   2-Acyl-sn-glycero-3-phosphoethanolamine (n-C14:1) + ATP + tetradecenoate (n-C14:1) => AMP + phosphatidylethanolamine (ditetradec-7-enoyl, n-C14:1) + Diphosphate  (cytosol)
   Genes: Lelliottia_amnigena_S18_bc18__testmultiplegenomes.RAST.CDS.1830 or Lelliottia_amnigena_S18_bc18__testmultiplegenomes.RAST.CDS.1830

16. fatty-acid-CoA thioesterase (hexadecanoate) (FACOAE160), EC 3.1.2.2, 3.1.2.22
   H2O + Palmitoyl-CoA (n-C16:0CoA) => CoA + H+ + Hexadecanoate (n-C16:0)  (cytosol)
   Genes: Lelliottia_amnigena_S18_bc18__testmultiplegenomes.RAST.CDS.3873

17. 2-acyl-glycerophospho-ethanolamine acyltransferase (n-C16:0) (2AGPEAT160), EC 2.3.1.40
   2-Acyl-sn-glycero-3-phosphoethanolamine (n-C16:0) + ATP + Hexadecanoate (n-C16:0) => AMP + phosphatidylethanolamine (dihexadecanoyl, n-C16:0) + Diphosphate  (cytosol)
   Genes: Lelliottia_amnigena_S18_bc18__testmultiplegenomes.RAST.CDS.1830 or Lelliottia_amnigena_S18_bc18__testmultiplegenomes.RAST.CDS.1830

18. 2-acyl-glycerophospho-glycerol acyltransferase (n-C16:0) (2AGPGAT160)
   2-Acyl-sn-glycero-3-phosphoglycerol (n-C16:0) + ATP + Hexadecanoate (n-C16:0) => AMP + Phosphatidylglycerol (dihexadecanoyl, n-C16:0) + Diphosphate  (cytosol)
   Genes: Lelliottia_amnigena_S18_bc18__testmultiplegenomes.RAST.CDS.1830 or Lelliottia_amnigena_S18_bc18__testmultiplegenomes.RAST.CDS.1830

19. fatty-acid-CoA thioesterase (octadecanoate) (FACOAE180), EC 3.1.2.2
   H2O + Stearoyl-CoA (n-C18:0CoA) => CoA + H+ + octadecanoate (n-C18:0)  (cytosol)
   Genes: Lelliottia_amnigena_S18_bc18__testmultiplegenomes.RAST.CDS.3873

20. 2-acyl-glycerophospho-ethanolamine acyltransferase (n-C18:0) (2AGPEAT180), EC 2.3.1.40
   2-Acyl-sn-glycero-3-phosphoethanolamine (n-C18:0) + ATP + octadecanoate (n-C18:0) => AMP + phosphatidylethanolamine (dioctadecanoyl, n-C18:0) + Diphosphate  (cytosol)
   Genes: Lelliottia_amnigena_S18_bc18__testmultiplegenomes.RAST.CDS.1830 or Lelliottia_amnigena_S18_bc18__testmultiplegenomes.RAST.CDS.1830

21. 2-acyl-glycerophospho-glycerol acyltransferase (n-C18:0) (2AGPGAT180)
   2-Acyl-sn-glycero-3-phosphoglycerol (n-C18:0) + ATP + octadecanoate (n-C18:0) => AMP + Phosphatidylglycerol (dioctadecanoyl, n-C18:0) + Diphosphate  (cytosol)
   Genes: Lelliottia_amnigena_S18_bc18__testmultiplegenomes.RAST.CDS.1830 or Lelliottia_amnigena_S18_bc18__testmultiplegenomes.RAST.CDS.1830

22. fatty-acid-CoA thioesterase (tetradecanoate) (HMR_0197)
   H2O + Tetradecanoyl-CoA (n-C14:0CoA) => CoA + H+ + tetradecanoate (n-C14:0)  (cytosol)
   Genes: Lelliottia_amnigena_S18_bc18__testmultiplegenomes.RAST.CDS.3873